Clusters of the STRING functional association network
Organism: Cronobacter sakazakii
Each line gives the genes, then the name.

gloB, AKE93092.1, AKE93093.1, AKE93094.1, AKE93299.1, AKE93300.1, AKE93398.1, AKE93399.1, AKE93419.1, AKE93496.1, birA, AKE94021.1, AKE94136.1, AKE94717.1, AKE94718.1, tadA, AKE94986.1, AKE94987.1, AKE94988.1, AKE94989.1, AKE95431.1, AKE95693.1, AKE96104.1, AKE96244.1, AKE96245.1, AKE96396.1, AKE96435.1, AKE96615.1, rutA, rutB, rutC, rutD, rutE, rutF, AKE96622.1, AKE96669.1, AKE96691.1, AKE96736.1, AKE96796.1, AKE96797.1, AKE96798.1, AKE96799.1, AKE96800.1, AKE96941.1, AKE96948.1, rnk, AKE97017.1, AKE97018.1, AKE97019.1 -> Mixed, incl. Pyrimidine nucleobase catabolic process, and Nitrotoluene degradation
AKE93092.1, AKE93093.1, AKE93094.1, AKE93299.1, AKE93300.1, AKE93398.1, AKE93399.1, AKE93419.1, birA, AKE94021.1, tadA, AKE96104.1, AKE96244.1, AKE96396.1, AKE96435.1, AKE96615.1, rutA, rutB, rutC, rutD, rutE, rutF, AKE96622.1, AKE96691.1, AKE96736.1, AKE96796.1, AKE96797.1, AKE96798.1, AKE96799.1, AKE96800.1, AKE96941.1, AKE96948.1, rnk, AKE97017.1, AKE97018.1, AKE97019.1 -> Mixed, incl. Pyrimidine nucleobase catabolic process, and Nitrotoluene degradation
AKE93092.1, AKE93093.1, AKE93094.1, AKE93299.1, AKE93300.1, AKE93398.1, AKE93399.1, AKE93419.1, birA, AKE94021.1, tadA, AKE96104.1, AKE96244.1, AKE96396.1, AKE96435.1, AKE96615.1, rutA, rutB, rutC, rutD, rutE, rutF, AKE96622.1, AKE96691.1, AKE96736.1, AKE96796.1, AKE96797.1, AKE96798.1, AKE96799.1, AKE96800.1 -> Mixed, incl. Pyrimidine nucleobase catabolic process, and Nitrotoluene degradation
AKE93092.1, AKE93093.1, AKE93094.1, AKE93419.1, birA, AKE94021.1, tadA, AKE96104.1, AKE96244.1, AKE96396.1, AKE96435.1, AKE96691.1, AKE96736.1, AKE96796.1, AKE96797.1, AKE96798.1, AKE96799.1, AKE96800.1 -> Mixed, incl. Nitrotoluene degradation, and ABC-2 family transporter protein
AKE93419.1, AKE94021.1, AKE96104.1, AKE96244.1, AKE96691.1, AKE96736.1 -> Nitrotoluene degradation, and Peptidyl-aspartic acid modification
AKE96796.1, AKE96797.1, AKE96798.1, AKE96799.1, AKE96800.1 -> ABC-2 family transporter protein, and Xenobiotic transmembrane transport
AKE93299.1, AKE93300.1, AKE93398.1, AKE93399.1, AKE96615.1, rutA, rutB, rutC, rutD, rutE, rutF, AKE96622.1 -> Pyrimidine nucleobase catabolic process, and Nucleobase transport
rutA, rutB, rutC, rutD, rutF -> Uracil catabolic process
AKE96948.1, rnk, AKE97017.1, AKE97018.1, AKE97019.1 -> Aldonate transmembrane transport, and Transcription elongation factor GreA/GreB family
gloB, AKE93496.1, AKE94136.1, AKE94717.1, AKE94718.1, AKE94986.1, AKE94987.1, AKE94988.1, AKE94989.1, AKE95431.1, AKE95693.1, AKE96245.1, AKE96669.1 -> Mixed, incl. Tryptophan/tyrosine permease family, and Ketone catabolic process
gloB, AKE94136.1, AKE94717.1, AKE94718.1, AKE95693.1, AKE96245.1, AKE96669.1 -> Ketone catabolic process, and Serine dehydratase beta chain
AKE93496.1, AKE94986.1, AKE94987.1, AKE94988.1, AKE94989.1, AKE95431.1 -> Mixed, incl. Cellulose binding, and Dyp-type peroxidase family
AKE93469.1, AKE93470.1, AKE93471.1, AKE93477.1, AKE93478.1, AKE94153.1, AKE94423.1, AKE94424.1, AKE94425.1, AKE94592.1, AKE94593.1, AKE94594.1, AKE94596.1, AKE94597.1, cpdA, AKE94599.1, ypdK, AKE95022.1, AKE95661.1, AKE95662.1, AKE95663.1, azoR -> Mixed, incl. Oxidoreductase activity, acting on single donors with incorporation of molecular oxygen, and Copper ion transport
AKE93469.1, AKE93470.1, AKE93471.1, AKE93477.1, AKE93478.1, AKE94153.1, AKE94592.1, azoR -> Mixed, incl. Oxidoreductase activity, acting on single donors with incorporation of molecular oxygen, and Protein of unknown function (DUF805)
AKE94423.1, AKE94424.1, AKE94425.1, AKE94593.1, AKE94594.1, AKE94596.1, AKE94597.1, cpdA, AKE94599.1, ypdK, AKE95022.1 -> Mixed, incl. Protein of unknown function (DUF1190), and Glutathionylspermidine synthase preATP-grasp
AKE94423.1, AKE94424.1, AKE94425.1, AKE94593.1, AKE94594.1 -> Protein of unknown function (DUF1190), and Glutathionylspermidine synthase preATP-grasp
AKE93750.1, selA, AKE93752.1, AKE94099.1, AKE94100.1, AKE94101.1, AKE94151.1, AKE94476.1, AKE94477.1, AKE94478.1, AKE94479.1, AKE94480.1, AKE94481.1, AKE94482.1, AKE94483.1, AKE94484.1, AKE94485.1, AKE94486.1, AKE94488.1, AKE94489.1, AKE94497.1, AKE94498.1, AKE94499.1, AKE94985.1, AKE95691.1, ttcA, AKE95884.1, AKE95930.1, AKE95932.1, AKE95994.1, selD, murJ, AKE96574.1, AKE96575.1, AKE96576.1, AKE96577.1, mdtH, AKE96579.1, AKE96580.1, pyrC, AKE96582.1, AKE96583.1, solA, AKE96585.1, AKE96586.1, selU, AKE97035.1, AKE97092.1 -> Mostly uncharacterized, incl. Acetyltransferase (GNAT) domain, and Selenium
AKE94099.1, AKE94100.1, AKE94101.1, AKE94151.1, AKE94497.1, AKE94498.1, AKE94499.1, AKE94985.1, AKE95691.1, ttcA, AKE95884.1, AKE95930.1, AKE95932.1, AKE95994.1, murJ, AKE96574.1, AKE96575.1, AKE96576.1, AKE96577.1, mdtH, AKE96579.1, AKE96580.1, pyrC, AKE96582.1, AKE96583.1, solA, AKE96585.1, AKE96586.1, AKE97035.1, AKE97092.1 -> Mixed, incl. Acetyltransferase (GNAT) domain, and Glutaredoxin 2, C terminal domain
AKE94497.1, AKE94498.1, AKE94499.1, ttcA, AKE95884.1, AKE95932.1, murJ, AKE96574.1, AKE96575.1, AKE96576.1, AKE96577.1, mdtH, AKE96579.1, AKE96580.1, pyrC, AKE96582.1, AKE96583.1, solA, AKE96585.1, AKE96586.1, AKE97035.1, AKE97092.1 -> Mostly uncharacterized, incl. Glutaredoxin 2, C terminal domain, and Bacterial regulatory proteins, tetR family
AKE95932.1, murJ, AKE96574.1, AKE96575.1, AKE96576.1, AKE96577.1, mdtH, AKE96579.1, AKE96580.1, pyrC, AKE96582.1 -> Mostly uncharacterized, incl. DinI-like superfamily, and Glutaredoxin active site
murJ, AKE96574.1, AKE96575.1, AKE96576.1, AKE96577.1 -> Mixed, incl. Peptidyl-alanine modification, and Polysaccharide biosynthesis C-terminal domain
AKE94497.1, AKE94498.1, AKE94499.1, ttcA, AKE95884.1, AKE97035.1, AKE97092.1 -> Mixed, incl. PP-loop family, and Glutaredoxin 2, C terminal domain
AKE94099.1, AKE94100.1, AKE94101.1, AKE94151.1, AKE94985.1, AKE95691.1, AKE95930.1, AKE95994.1 -> Mixed, incl. Acetyltransferase (GNAT) domain, and Cellulose binding
AKE93750.1, selA, AKE93752.1, AKE94476.1, AKE94477.1, AKE94478.1, AKE94479.1, AKE94480.1, AKE94481.1, AKE94482.1, AKE94483.1, AKE94484.1, AKE94485.1, AKE94486.1, AKE94488.1, AKE94489.1, selD, selU -> Mixed, incl. Selenium, and Translational readthrough
AKE94476.1, AKE94477.1, AKE94478.1, AKE94479.1, AKE94480.1, AKE94481.1, AKE94482.1, AKE94483.1, AKE94484.1, AKE94485.1, AKE94486.1, AKE94488.1, AKE94489.1 -> Mixed, incl. Toxin-antitoxin complex, and PmbA/TldA metallopeptidase domain 1
AKE94480.1, AKE94482.1, AKE94483.1, AKE94484.1, AKE94485.1, AKE94486.1 -> Mixed, incl. L-seryl-tRNASec selenium transferase activity, and Deacetylase activity
AKE93750.1, selA, AKE93752.1, selD, selU -> Selenium, and Translational readthrough
AKE93172.1, kefC, kefF, AKE93191.1, AKE93192.1, AKE93213.1, nhaA, AKE93669.1, corA, AKE93889.1, AKE93890.1, kup, AKE94230.1, AKE94231.1, AKE94232.1, kefG, kefB, AKE94235.1, AKE94236.1, AKE94369.1, AKE94370.1, AKE94372.1, AKE94493.1, AKE94504.1, AKE94505.1, AKE94602.1, AKE94603.1, AKE94605.1, AKE94735.1, AKE94776.1, AKE94777.1, AKE94882.1, AKE95023.1, AKE95190.1, AKE95191.1, AKE95192.1, AKE95311.1, AKE95312.1, AKE95313.1, AKE95382.1, nhaP2, AKE95756.1, chaB, AKE95795.1, AKE95878.1, AKE95879.1, AKE95880.1, AKE95881.1, zntB, AKE95911.1, AKE96372.1, kdpA, kdpB, kdpC, AKE96884.1, AKE96885.1, AKE97013.1, AKE97014.1 -> Mixed, incl. Potassium ion transport, and SNARE associated Golgi protein
AKE93172.1, kefC, kefF, AKE93191.1, AKE93192.1, AKE93213.1, nhaA, AKE93669.1, corA, AKE93889.1, AKE93890.1, kup, AKE94230.1, AKE94231.1, AKE94232.1, kefG, kefB, AKE94235.1, AKE94236.1, AKE94369.1, AKE94370.1, AKE94372.1, AKE94493.1, AKE94504.1, AKE94505.1, AKE94602.1, AKE94603.1, AKE94605.1, AKE94735.1, AKE94776.1, AKE94777.1, AKE94882.1, AKE95023.1, AKE95190.1, AKE95191.1, AKE95192.1, AKE95311.1, AKE95312.1, AKE95313.1, AKE95382.1, nhaP2, AKE95756.1, chaB, AKE95795.1, AKE95911.1, AKE96372.1, kdpA, kdpB, kdpC, AKE96884.1, AKE96885.1, AKE97013.1, AKE97014.1 -> Mixed, incl. Potassium ion transport, and SNARE associated Golgi protein
kefC, kefF, AKE93191.1, AKE93192.1, AKE93213.1, nhaA, AKE93669.1, corA, kup, AKE94230.1, AKE94231.1, AKE94232.1, kefG, kefB, AKE94235.1, AKE94236.1, AKE94493.1, AKE94602.1, AKE94603.1, AKE94605.1, AKE94735.1, AKE95023.1, AKE95311.1, AKE95312.1, AKE95313.1, nhaP2, AKE95756.1, chaB, AKE95795.1, kdpA, kdpB, kdpC, AKE96884.1, AKE96885.1, AKE97013.1, AKE97014.1 -> Mixed, incl. Potassium ion transport, and CorA, cytoplasmic domain
kefC, kefF, AKE93191.1, AKE93192.1, kup, AKE94230.1, AKE94231.1, AKE94232.1, kefG, kefB, AKE94235.1, AKE94236.1, AKE94493.1, AKE94602.1, AKE94603.1, AKE94605.1, AKE95311.1, AKE95312.1, AKE95313.1, nhaP2, AKE95795.1, kdpA, kdpB, kdpC, AKE96884.1, AKE96885.1, AKE97013.1, AKE97014.1 -> Mixed, incl. Potassium ion transport, and Antibiotic biosynthesis monooxygenase
kefC, kefF, AKE94230.1, AKE94231.1, AKE94232.1, kefG, kefB, AKE94235.1, AKE94236.1, AKE94493.1, AKE94602.1, AKE94603.1, AKE94605.1, nhaP2, AKE95795.1, AKE97013.1, AKE97014.1 -> Mixed, incl. Potassium ion transport, and Antibiotic biosynthesis monooxygenase
kefC, kefF, AKE94230.1, AKE94231.1, AKE94232.1, kefG, kefB, AKE94235.1, AKE94236.1, AKE94493.1 -> Mixed, incl. Regulation of ion transport, and Glutathione-regulated potassium exporter activity
AKE94232.1, kefG, kefB, AKE94235.1, AKE94236.1 -> Mixed, incl. Cation/H+ exchanger, and Protein maturation by protein folding
AKE92986.1, dinB, dnaQ, rnhA, AKE93049.1, AKE93127.1, AKE93177.1, AKE93278.1, AKE93346.1, AKE93347.1, AKE93359.1, deaD, AKE93663.1, AKE93671.1, rep, priA, gyrB, recF, AKE93872.1, dnaA, polA, mutM, lexA, AKE94340.1, uvrA, AKE94349.1, mutL, parE, parC, xni, mutS, recA, recX, recN, AKE95051.1, AKE95072.1, gyrA, AKE95544.1, uvrC, AKE95659.1, AKE95660.1, AKE95706.1, topA, AKE95992.1, AKE95993.1, topB, AKE96541.1, sulA, dinG, uvrB, AKE96920.1, recR, AKE97028.1, dnaX, sbcD, sbcC -> DNA replication, and DNA damage
AKE92986.1, dnaQ, rnhA, AKE93049.1, AKE93278.1, AKE93359.1, AKE93671.1, rep, priA, gyrB, recF, AKE93872.1, dnaA, AKE94340.1, uvrA, AKE94349.1, parE, parC, AKE95051.1, AKE95072.1, gyrA, uvrC, AKE95659.1, AKE95660.1, topA, AKE96541.1, uvrB, AKE96920.1, recR, AKE97028.1, dnaX -> DNA replication, and Topoisomerase
kdpA, kdpB, kdpC, AKE96884.1, AKE96885.1 -> P-type potassium transmembrane transporter activity, and OmpR/PhoB-type DNA-binding domain
AKE92986.1, dnaQ, rnhA, AKE93049.1, AKE93278.1, AKE93359.1, priA, AKE93872.1, AKE94340.1, AKE94349.1, AKE95051.1, AKE95072.1, AKE95659.1, AKE95660.1, topA, AKE96541.1, AKE96920.1, dnaX -> DNA replication, and Topoisomerases, DnaG-type primases, OLD family nucleases and RecR proteins
dnaQ, AKE93049.1, AKE93278.1, AKE93359.1, AKE93872.1, AKE95659.1, AKE95660.1, AKE96541.1, AKE96920.1, dnaX -> DNA polymerase III complex, and Exonuclease domain in DNA-polymerase alpha and epsilon chain, ribonuclease T and other exonucleases
AKE93213.1, nhaA, AKE93669.1, corA, AKE94735.1, AKE95023.1, AKE95756.1, chaB -> Mixed, incl. CorA, cytoplasmic domain, and Sodium ion transmembrane transporter activity
